A KEGG organism pathway
Organism: Pseudomonas taetrolens (Prokaryotes > Bacteria > other Gammaproteobacteria > Pseudomonas)
Derived from the reference map by orthology, which does not show that the pathway is active here.

[Reaction sequence 1 (genes listed for only part of it)]
Step 1: UDP-N-acetyl-alpha-D-glucosamine => UDP-3-O-(3-hydroxytetradecanoyl)-N-acetylglucosamine. (3R)-3-Hydroxytetradecanoyl-[acyl-carrier protein] + UDP-N-acetyl-alpha-D-glucosamine <=> Acyl-carrier protein + UDP-3-O-(3-hydroxytetradecanoyl)-N-acetylglucosamine (R04567, EC 2.3.1.129). Catalysed by UDP-N-acetylglucosamine acyltransferase: lpxA (NCTC10697_03445).
Step 2: UDP-3-O-(3-hydroxytetradecanoyl)-N-acetylglucosamine => UDP-3-O-(3-hydroxytetradecanoyl)-D-glucosamine. UDP-3-O-(3-hydroxytetradecanoyl)-N-acetylglucosamine + H2O <=> UDP-3-O-(3-hydroxytetradecanoyl)-D-glucosamine + Acetate (R04587, EC 3.5.1.108). Catalysed by UDP-3-O-[3-hydroxymyristoyl] N-acetylglucosamine deacetylase: lpxC (NCTC10697_00867).
Step 3: UDP-3-O-(3-hydroxytetradecanoyl)-D-glucosamine => UDP-2,3-bis(3-hydroxytetradecanoyl)glucosamine. UDP-3-O-(3-hydroxytetradecanoyl)-D-glucosamine + (3R)-3-Hydroxytetradecanoyl-[acyl-carrier protein] <=> UDP-2,3-bis(3-hydroxytetradecanoyl)glucosamine + Acyl-carrier protein (R04550, EC 2.3.1.191). Catalysed by UDP-3-O-[3-hydroxymyristoyl] glucosamine N-acyltransferase: lpxD (NCTC10697_03447).
Step 4: UDP-2,3-bis(3-hydroxytetradecanoyl)glucosamine => Lipid X. UDP-2,3-bis(3-hydroxytetradecanoyl)glucosamine + H2O <=> UMP + Lipid X (R04549, EC 3.6.1.54). Catalysed by UDP-2,3-diacylglucosamine hydrolase: lpxH (NCTC10697_03183).
Step 5: UDP-2,3-bis(3-hydroxytetradecanoyl)glucosamine + Lipid X => Lipid A disaccharide. UDP-2,3-bis(3-hydroxytetradecanoyl)glucosamine + Lipid X <=> UDP + Lipid A disaccharide (R04606, EC 2.4.1.182). Catalysed by lipid-A-disaccharide synthase: lpxB (NCTC10697_03444).
Step 6: Lipid A disaccharide => 2,3,2'3'-Tetrakis(3-hydroxytetradecanoyl)-D-glucosaminyl-1,6-beta-D-glucosamine 1,4'-bisphosphate. ATP + Lipid A disaccharide <=> ADP + 2,3,2'3'-Tetrakis(3-hydroxytetradecanoyl)-D-glucosaminyl-1,6-beta-D-glucosamine 1,4'-bisphosphate (R04657, EC 2.7.1.130). Catalysed by tetraacyldisaccharide 4'-kinase: lpxK (NCTC10697_01225).
Step 7: 2,3,2'3'-Tetrakis(3-hydroxytetradecanoyl)-D-glucosaminyl-1,6-beta-D-glucosamine 1,4'-bisphosphate => 3-Deoxy-D-manno-octulosonyl-lipid IV(A). 2,3,2'3'-Tetrakis(3-hydroxytetradecanoyl)-D-glucosaminyl-1,6-beta-D-glucosamine 1,4'-bisphosphate + CMP-3-deoxy-D-manno-octulosonate <=> 3-Deoxy-D-manno-octulosonyl-lipid IV(A) + CMP (R04658, EC 2.4.99.12). Catalysed by 3-deoxy-D-manno-octulosonic-acid transferase: waaA (NCTC10697_04103).
Step 8: 3-Deoxy-D-manno-octulosonyl-lipid IV(A) => KDO2-lipid IVA. 3-Deoxy-D-manno-octulosonyl-lipid IV(A) + CMP-3-deoxy-D-manno-octulosonate <=> KDO2-lipid IVA + CMP (R05074, EC 2.4.99.13). Catalysed by 3-deoxy-D-manno-octulosonic-acid transferase: waaA.
Step 9: KDO2-lipid IVA => Lauroyl-KDO2-lipid IV(A). Dodecanoyl-[acyl-carrier protein] + KDO2-lipid IVA <=> Lauroyl-KDO2-lipid IV(A) + Acyl-carrier protein (R05146, EC 2.3.1.241). Catalysed by Kdo2-lipid IVA lauroyltransferase/acyltransferase: htrB_1 (NCTC10697_00013), htrB_2 (NCTC10697_01460).
Step 10: Lauroyl-KDO2-lipid IV(A) => KDO2-lipid A. Reaction R05075. No gene is listed for this step.

[Further reactions]
Undecaprenyl phosphate alpha-L-Ara4N + 2,3,2'3'-Tetrakis(3-hydroxytetradecanoyl)-D-glucosaminyl-1,6-beta-D-glucosamine 1,4'-bisphosphate => Lipid IIA. Undecaprenyl phosphate alpha-L-Ara4N + 2,3,2'3'-Tetrakis(3-hydroxytetradecanoyl)-D-glucosaminyl-1,6-beta-D-glucosamine 1,4'-bisphosphate <=> Lipid IIA + di-trans,poly-cis-Undecaprenyl phosphate (R09773, EC 2.4.2.43). Catalysed by 4-amino-4-deoxy-L-arabinose transferase: arnT_2 (NCTC10697_02214).
Lipid IVB => Deacyl-lipid IVB. Lipid IVB + H2O <=> Deacyl-lipid IVB + (R)-3-Hydroxymyristic acid (R12198, EC 3.1.1.-). Catalysed by lipid A 3-O-deacylase: NCTC10697_03677.
Undecaprenyl phosphate alpha-L-Ara4N + Lipid IVB => Lipid IIB. Undecaprenyl phosphate alpha-L-Ara4N + Lipid IVB <=> Lipid IIB + di-trans,poly-cis-Undecaprenyl phosphate (R12207, EC 2.4.2.43). Catalysed by 4-amino-4-deoxy-L-arabinose transferase: arnT_2.
2,3,2'3'-Tetrakis(3-hydroxytetradecanoyl)-D-glucosaminyl-1,6-beta-D-glucosamine 1,4'-bisphosphate => Deacyl-lipid IVA. 2,3,2'3'-Tetrakis(3-hydroxytetradecanoyl)-D-glucosaminyl-1,6-beta-D-glucosamine 1,4'-bisphosphate + H2O <=> Deacyl-lipid IVA + (R)-3-Hydroxymyristic acid (R12199, EC 3.1.1.-). Catalysed by lipid A 3-O-deacylase: NCTC10697_03677.
Undecaprenyl phosphate alpha-L-Ara4N + KDO2-lipid A => alpha-Kdo-(2->4)-alpha-Kdo-(2->6)-[4-P-L-Ara4N]-lipid A. KDO2-lipid A + Undecaprenyl phosphate alpha-L-Ara4N <=> alpha-Kdo-(2->4)-alpha-Kdo-(2->6)-[4-P-L-Ara4N]-lipid A + di-trans,poly-cis-Undecaprenyl phosphate (R09781, EC 2.4.2.43). Catalysed by 4-amino-4-deoxy-L-arabinose transferase: arnT_2.
KDO2-lipid A => (S)-2-Hydroxymyristate-modified lipid A. KDO2-lipid A + 2-Oxoglutarate + Oxygen <=> (S)-2-Hydroxymyristate-modified lipid A + Succinate + CO2 (R12210, EC 1.14.11.-). Catalysed by beta-hydroxylase: NCTC10697_02841, NCTC10697_03050.
Octadecanoyl-[acyl-carrier protein] + H. pylori KDO2-lipid IVA <=> Stearoyl-KDO2-lipid IVA + Acyl-carrier protein (R12193, EC 2.3.1.-). Catalysed by Kdo2-lipid IVA lauroyltransferase/acyltransferase: htrB_1, htrB_2.
3-Deoxy-D-manno-octulosonyl-lipid IV(A) + CMP-3-deoxy-D-manno-octulosonate <=> Di[3-deoxy-D-manno-octulosonyl]-lipid IV(A) + CMP (R06285, EC 2.4.99.13). Catalysed by 3-deoxy-D-manno-octulosonic-acid transferase: waaA.

[Other genes on the map]
rfaC (NCTC10697_04124): lipopolysaccharide heptosyltransferase 1 [K02841; EC 2.4.99.23]
rfaF (NCTC10697_04125): ADP-heptose--LPS heptosyltransferase 2 [K02843; EC 2.4.99.24]
rfaP_2 (NCTC10697_04122): Lipopolysaccharide core biosynthesis protein [K02848; EC 2.7.1.235]
cptA (NCTC10697_03104): phosphoethanolamine transferase CptA [K19353; EC 2.7.8.-]
rfaG (NCTC10697_04123): lipopolysaccharide core biosynthesis protein [K02844; EC 2.4.1.-]

[Compounds on the reference map, across all species]
UDP-N-acetyl-alpha-D-glucosamine; D-Ribulose 5-phosphate; Acyl-carrier protein; D-Arabinose 5-phosphate; 3-Deoxy-D-manno-octulosonate; Octadecanoyl-[acyl-carrier protein]; CMP-3-deoxy-D-manno-octulosonate; 3-Deoxy-D-manno-octulosonate 8-phosphate; UDP-2,3-bis(3-hydroxytetradecanoyl)glucosamine; UDP-3-O-(3-hydroxytetradecanoyl)-N-acetylglucosamine; Lipid X; 2,3,2'3'-Tetrakis(3-hydroxytetradecanoyl)-D-glucosaminyl-1,6-beta-D-glucosamine 1,4'-bisphosphate; Lipid A disaccharide; Dodecanoyl-[acyl-carrier protein]; Sedoheptulose 7-phosphate; Tetradecanoyl-[acp]; UDP-3-O-(3-hydroxytetradecanoyl)-D-glucosamine; 3-Deoxy-D-manno-octulosonyl-lipid IV(A); KDO2-lipid IVA; KDO2-lipid A; Lauroyl-KDO2-lipid IV(A); ADP-D-glycero-beta-D-manno-heptose; ADP-L-glycero-beta-D-manno-heptose; D-glycero-beta-D-manno-Heptose 7-phosphate; D-glycero-beta-D-manno-Heptose 1-phosphate; D-glycero-beta-D-manno-Heptose 1,7-bisphosphate; 4-O-Phospho-alpha-Kdo-(2->6)-lipid IVA; D-glycero-alpha-D-manno-Heptose 7-phosphate; D-glycero-alpha-D-manno-Heptose 1,7-bisphosphate; D-glycero-alpha-D-manno-Heptose 1-phosphate; GDP-D-glycero-alpha-D-manno-heptose; Lipid IIA; alpha-Kdo-(2->4)-alpha-Kdo-(2->6)-[4-P-L-Ara4N]-lipid A; (9Z)-Hexadec-9-enoyl-KDO2-lipid IV(A); KDO2-lipid A 1-diphosphate; PEtN-KDO2-lipid A; KDO2-lipid A 1-(2-aminoethyl diphosphate); KDO2-lipid A 1,4'-bis(2-aminoethyl diphosphate); Lipid IVB; Deacyl-lipid IVB; Deacyl-lipid IVA; H. pylori KDO2-lipid A; Palmitoleoyl-myristoyl-KDO2-lipid A; 3'-O-Deacylated KDO2-lipid A; C16-KDO2-lipid A; 1-Dephospho-KDO2-lipid A; 1-PEtN-KDO2-lipid A; 1-PEtN-KDO-lipid A; 4'-Dephosphorylated 1-PEtN-KDO-lipid A; H. pylori KDO-lipid A; Stearoyl-KDO2-lipid IVA; Lipid IIB; (S)-2-Hydroxymyristate-modified lipid A; H. pylori KDO2-lipid IVA

This pathway is Lipopolysaccharide biosynthesis - Pseudomonas taetrolens.
KEGG pathway ptae00540
Class: Metabolism > Glycan biosynthesis and metabolism

Lipopolysaccharide (LPS) is the major component of the outer membrane of Gram-negative bacteria consisting of three domains: a hydrophobic anchor called lipid A, a non-repeating core oligosaccharide (OS) and a repetitive glycan polymer called O-antigen or O-polysaccharide (O-PS). The enzymes for the biosynthesis of lipid A are well conserved among Gram-negative bacterial species. The core OS connecting lipid A with O-antigen is divided into inner and outer parts. Five core types, K-12 and R1-R4, are identified in Escherichia coli, with the common inner part composed of Kdo (ketodeoxyoctulosonic acid) and Hep (heptose) residues and the outer part made of various sugar residues. O-antigen is the most variable part used for serotyping of pathogenic Escherichia coli, where about 170 types are known. All three domains are involved in toxicity, pathogenicity, antimicrobial resistance and other activities.

[Related pathways]
Pentose phosphate pathway; Amino sugar and nucleotide sugar metabolism
